Organism: Arabidopsis halleri
Source: PlantRegMap
Method: promoter motif matches that lie in conserved elements or pass the FunTFBS conservation filter

Targets with a functional binding site (FunTFBS) (34):
Araha.0028s0012 Araha.0391s0007 Araha.0602s0025 Araha.0722s0001 Araha.1084s0014 Araha.11630s0005 Araha.11630s0006 Araha.11808s0003 Araha.12666s0020 Araha.12776s0003 Araha.13516s0010 Araha.14704s0002 Araha.14813s0004 Araha.17389s0001 Araha.18444s0003 Araha.1871s0004 Araha.18996s0001 Araha.19411s0001 Araha.20049s0003 Araha.2163s0008 Araha.23250s0002 Araha.2415s0005 Araha.29100s0003 Araha.29128s0003 Araha.30022s0004
Araha.3134s0009 Araha.34834s0006 Araha.3974s0010 Araha.4056s0004 Araha.41373s0002 Araha.5438s0008 Araha.5900s0002 Araha.6929s0002 Araha.8792s0001

Targets with a motif in a conserved element (118):
Araha.0098s0001, Araha.0098s0002, Araha.0253s0009, Araha.0265s0001, Araha.0321s0006, Araha.0529s0002, Araha.0602s0014, Araha.0626s0007, Araha.0626s0008, Araha.0722s0004, Araha.0776s0003, Araha.0881s0016, Araha.0971s0021, Araha.10310s0007, Araha.10586s0005, Araha.10789s0009, Araha.11265s0002, Araha.1138s0014, Araha.1138s0015, Araha.1138s0024, Araha.1145s0004, Araha.1159s0010, Araha.11756s0312, Araha.12146s0007, Araha.12732s0003,
Araha.13055s0001, Araha.13291s0007, Araha.13516s0018, Araha.13651s0003, Araha.14088s0007, Araha.14524s0008, Araha.15447s0005, Araha.15483s0005, Araha.15609s0001, Araha.15627s0013, Araha.15863s0002, Araha.15883s0002, Araha.1615s0012, Araha.16550s0002, Araha.16804s0016, Araha.17303s0001, Araha.1744s0006, Araha.18525s0001, Araha.1854s0009, Araha.19012s0004, Araha.19208s0001, Araha.1949s0001, Araha.2214s0010, Araha.2296s0009, Araha.22999s0004,
Araha.23444s0005, Araha.23444s0006, Araha.24854s0001, Araha.24952s0001, Araha.25486s0001, Araha.25971s0004, Araha.26638s0002, Araha.27556s0003, Araha.2756s0001, Araha.29206s0002, Araha.29924s0003, Araha.3034s0045, Araha.31003s0002, Araha.3105s0044, Araha.31329s0004, Araha.3134s0017, Araha.3147s0012, Araha.3284s0022, Araha.3353s0003, Araha.3353s0004, Araha.33615s0001, Araha.3362s0025, Araha.3405s0002, Araha.34912s0002, Araha.35000s0002,
Araha.35014s0003, Araha.35397s0002, Araha.38495s0002, Araha.39200s0005, Araha.4262s0012, Araha.4309s0010, Araha.43517s0003, Araha.4414s0021, Araha.4425s0020, Araha.4538s0009, Araha.4590s0004, Araha.4647s0002, Araha.4647s0016, Araha.4647s0017, Araha.46613s0001, Araha.48675s0012, Araha.5144s0009, Araha.5150s0003, Araha.5372s0002, Araha.5406s0003, Araha.5855s0005, Araha.6102s0001, Araha.6308s0005, Araha.6424s0018, Araha.6604s0005,
Araha.6616s0006, Araha.6837s0006, Araha.6840s0001, Araha.7283s0008, Araha.7283s0009, Araha.7562s0003, Araha.7575s0001, Araha.7837s0023, Araha.7900s0004, Araha.8372s0001, Araha.8689s0016, Araha.8755s0004, Araha.8775s0004, Araha.9462s0004, Araha.9570s0012, Araha.9585s0004, Araha.9617s0006, Araha.9941s0009

Regulon: Araha.14369s0001 targets
